Glycerol degradation via glycerol kinase pathway in Actinomycetospora corticicola

Class: Polyol metabolism. Proteins placed by automatic annotation (unreviewed entries).

Sub-pathway: sn-glycerol 3-phosphate from glycerol
Step 1 of 1: glycerol kinase (EC 2.7.1.30). Genes: glpK (BJ983_003133, A0A7Y9DX16)
  glycerol + ATP = sn-glycerol 3-phosphate + ADP + H(+) [RHEA:21644]
